One subsystem of Lelliottia_amnigena_S47_bc47__testmultiplegenomes_RAST_fbamodel_SEED_model (TheMEMOLab/SalmonMicrobialGenomeAtlas_SMGA), a genome-scale metabolic model of Lelliottia amnigena: 11 reactions and 19 genes.
The model file names no subsystems; reactions are grouped by the subsystem or pathway that their identifiers have in BiGG, VMH, KEGG or MetaCyc, so a group may be only a fragment of its pathway.

1. 2 3 Dihydroxy 3 methylpentanoate NADP plus oxidoreductase isomerizing, EC 1.1.1.86
   NADP + 2,3-Dihydroxy-3-methylvalerate <=> NADPH + H+ + (R)-3-Hydroxy-3-methyl-2-oxopentanoate  (cytosol_0)
   Genes: Lelliottia_amnigena_S47_bc47__testmultiplegenomes.RAST.CDS.4072 or Lelliottia_amnigena_S47_bc47__testmultiplegenomes.RAST.CDS.4071

2. L-Valine:pyruvate aminotransferase, EC 2.6.1.66
   Pyruvate + L-Valine <=> L-Alanine + 3-Methyl-2-oxobutanoate  (cytosol_0)
   Genes: Lelliottia_amnigena_S47_bc47__testmultiplegenomes.RAST.CDS.3698

3. acetyl CoA 3 methyl 2 oxobutanoate C acetyltransferase thioester hydrolysing carboxymethyl forming, EC 2.3.3.13, 4.1.3.12
   H2O + Acetyl-CoA + 3-Methyl-2-oxobutanoate => CoA + H+ + 2-Isopropylmalate  (cytosol_0)
   Genes: Lelliottia_amnigena_S47_bc47__testmultiplegenomes.RAST.CDS.5066 or Lelliottia_amnigena_S47_bc47__testmultiplegenomes.RAST.CDS.3128

4. 2-Isopropylmalate hydro-lyase, EC 4.2.1.33
   2-Isopropylmalate <=> H2O + 2-Isopropylmaleate  (cytosol_0)
   Genes: Lelliottia_amnigena_S47_bc47__testmultiplegenomes.RAST.CDS.3131 or (Lelliottia_amnigena_S47_bc47__testmultiplegenomes.RAST.CDS.3130 and Lelliottia_amnigena_S47_bc47__testmultiplegenomes.RAST.CDS.3131) or Lelliottia_amnigena_S47_bc47__testmultiplegenomes.RAST.CDS.3130

5. 3-Isopropylmalate hydro-lyase, EC 4.2.1.33
   3-Isopropylmalate <=> H2O + 2-Isopropylmaleate  (cytosol_0)
   Genes: Lelliottia_amnigena_S47_bc47__testmultiplegenomes.RAST.CDS.3131 or (Lelliottia_amnigena_S47_bc47__testmultiplegenomes.RAST.CDS.3131 and Lelliottia_amnigena_S47_bc47__testmultiplegenomes.RAST.CDS.3130) or Lelliottia_amnigena_S47_bc47__testmultiplegenomes.RAST.CDS.3130

6. 3-Isopropylmalate:NAD+ oxidoreductase, EC 1.1.1.85
   NAD + 3-Isopropylmalate <=> NADH + H+ + 2-isopropyl-3-oxosuccinate  (cytosol_0)
   Genes: Lelliottia_amnigena_S47_bc47__testmultiplegenomes.RAST.CDS.3129

7. 2-Oxo-4-methyl-3-carboxypentanoate decarboxylation
   H+ + 2-isopropyl-3-oxosuccinate => CO2 + 4MOP  (cytosol_0)
   Genes: unknown gene

8. 2 3 Dihydroxy 3 methylpentanoate hydro lyase, EC 4.2.1.9
   2,3-Dihydroxy-3-methylvalerate => H2O + 3MOP  (cytosol_0)
   Genes: Lelliottia_amnigena_S47_bc47__testmultiplegenomes.RAST.CDS.4068

9. 2R 3S 3 methylmalate NAD plus oxidoreductase, EC 1.1.1.85
   NADH + CO2 + 2-Oxobutyrate <=> NAD + D-erythro-3-Methylmalate  (cytosol_0)
   Genes: Lelliottia_amnigena_S47_bc47__testmultiplegenomes.RAST.CDS.3129

10. 2 3 Dihydroxy 3 methylbutanoate NADP plus oxidoreductase isomerizing, EC 1.1.1.86
   NADP + 2,3-Dihydroxy-isovalerate <=> NADPH + H+ + 2-Oxo-3-hydroxyisovalerate  (cytosol_0)
   Genes: Lelliottia_amnigena_S47_bc47__testmultiplegenomes.RAST.CDS.4072 or Lelliottia_amnigena_S47_bc47__testmultiplegenomes.RAST.CDS.4071

11. pyruvate 2 oxobutanoate acetaldehydetransferase decarboxylating, EC 2.2.1.6
   Pyruvate + H+ + 2-Oxobutyrate => CO2 + 2-Aceto-2-hydroxybutanoate  (cytosol_0)
   Genes: (Lelliottia_amnigena_S47_bc47__testmultiplegenomes.RAST.CDS.1353 or Lelliottia_amnigena_S47_bc47__testmultiplegenomes.RAST.CDS.1352) or (Lelliottia_amnigena_S47_bc47__testmultiplegenomes.RAST.CDS.3852 or Lelliottia_amnigena_S47_bc47__testmultiplegenomes.RAST.CDS.3851 or Lelliottia_amnigena_S47_bc47__testmultiplegenomes.RAST.CDS.4065 or Lelliottia_amnigena_S47_bc47__testmultiplegenomes.RAST.CDS.3126 or Lelliottia_amnigena_S47_bc47__testmultiplegenomes.RAST.CDS.3125) or (Lelliottia_amnigena_S47_bc47__testmultiplegenomes.RAST.CDS.3124 or Lelliottia_amnigena_S47_bc47__testmultiplegenomes.RAST.CDS.4066 or Lelliottia_amnigena_S47_bc47__testmultiplegenomes.RAST.CDS.3850)

Subsystem: Valine, leucine and isoleucine biosynthesis